Erythritol degradation in Histidinibacterium aquaticum

Class: Carbohydrate metabolism. Proteins placed by automatic annotation (unreviewed entries).

Member: L-erythrulose-1-phosphate isomerase (EC 5.3.1.33). Genes: tpiA (F3S47_06680, A0A5J5GNB8)
  L-erythrulose 1-phosphate = D-erythrulose 4-phosphate [RHEA:49588]
